Organism: Marinobacterium mangrovicola. Proteins placed by automatic annotation (unreviewed entries).

Sub-pathway: KDO(2)-lipid A from CMP-3-deoxy-D-manno-octulosonate and lipid IV(A)
Step 3 of 4: Kdo2-lipid IVA acyltransferase (EC 2.3.1.241). Genes: lpxL (CLV83_0047, A0A4V2PGE2)
  an alpha-Kdo-(2->4)-alpha-Kdo-(2->6)-lipid IVA + a fatty acyl-[ACP] = an alpha-Kdo-(2->4)-alpha-Kdo-(2->6)-(acyl)-lipid IVA + holo-[ACP] [RHEA:69396]

Not placed at a step:
Other members. Genes: acpP (CLV83_1141, A0A4R1GP19)

Pathway: KDO(2)-lipid A biosynthesis (glycolipid biosynthesis) in Marinobacterium mangrovicola.
